Organism: Planococcus maitriensis. Proteins placed by automatic annotation (unreviewed entries).

Sub-pathway: (S)-tetrahydrodipicolinate from L-aspartate
Step 1 of 4: aspartate kinase (EC 2.7.2.4). Genes: DP119_08080 (A0A365K7K8), DP119_03895 (A0A365KAI5)
  L-aspartate + ATP = 4-phospho-L-aspartate + ADP [RHEA:23776]
Step 2 of 4: aspartate-semialdehyde dehydrogenase (EC 1.2.1.11). Genes: asd (DP119_05360, A0A365KBQ2)
  L-aspartate 4-semialdehyde + phosphate + NADP(+) = 4-phospho-L-aspartate + NADPH + H(+) [RHEA:24284]
Step 3 of 4: 4-hydroxy-tetrahydrodipicolinate synthase (EC 4.3.3.7). Genes: dapA (DP119_00675, A0A365K8T3)
  L-aspartate 4-semialdehyde + pyruvate = (2S,4S)-4-hydroxy-2,3,4,5-tetrahydrodipicolinate + H2O + H(+) [RHEA:34171]
Step 4 of 4: 4-hydroxy-tetrahydrodipicolinate reductase (EC 1.17.1.8). Genes: dapB (DP119_05875, A0A365KBN1)
  (S)-2,3,4,5-tetrahydrodipicolinate + NAD(+) + H2O = (2S,4S)-4-hydroxy-2,3,4,5-tetrahydrodipicolinate + NADH + H(+) [RHEA:35323]
  (S)-2,3,4,5-tetrahydrodipicolinate + NADP(+) + H2O = (2S,4S)-4-hydroxy-2,3,4,5-tetrahydrodipicolinate + NADPH + H(+) [RHEA:35331]

Sub-pathway: LL-2,6-diaminopimelate from (S)-tetrahydrodipicolinate (acetylase route)
Step 1 of 3: tetrahydrodipicolinate N-acetyltransferase (EC 2.3.1.89). Genes: dapD (DP119_04520, A0A365KC86)
  (S)-2,3,4,5-tetrahydrodipicolinate + acetyl-CoA + H2O = L-2-acetamido-6-oxoheptanedioate + CoA [RHEA:13085]

Sub-pathway: DL-2,6-diaminopimelate from LL-2,6-diaminopimelate
Step 1 of 1: diaminopimelate epimerase (EC 5.1.1.7). Genes: dapF (DP119_06210, A0A365KC68)
  (2S,6S)-2,6-diaminopimelate = meso-2,6-diaminopimelate [RHEA:15393]

Sub-pathway: L-lysine from DL-2,6-diaminopimelate
Step 1 of 1: diaminopimelate decarboxylase (EC 4.1.1.20). Genes: lysA (DP119_05610, A0A365KBI0)
  meso-2,6-diaminopimelate + H(+) = L-lysine + CO2 [RHEA:15101]

Pathway: L-lysine biosynthesis via DAP pathway (amino-acid biosynthesis) in Planococcus maitriensis.
